EMBL GEMs Methylohalobius crimeensis 10Ki: Pentose phosphate pathway
Organism: Methylohalobius crimeensis 10Ki
7 reactions and 7 genes.
The model file names no subsystems; reactions are grouped by the subsystem or pathway that their identifiers have in BiGG, VMH, KEGG or MetaCyc, so a group may be only a fragment of its pathway.

- Alpha-D-Ribose 5-phosphate <=> D-Ribulose 5-phosphate in the cytosol. Ribose-5-phosphate isomerase (EC 5.3.1.6), encoded by WP_022947749.1 or WP_022950182.1.
- D-Ribulose 5-phosphate <=> D-Xylulose 5-phosphate in the cytosol. Ribulose 5-phosphate 3-epimerase (EC 5.1.3.1), encoded by WP_022948384.1 or WP_040575100.1.
- Alpha-D-Ribose 5-phosphate + D-Xylulose 5-phosphate <=> Glyceraldehyde 3-phosphate + Sedoheptulose 7-phosphate in the cytosol. Transketolase (EC 2.2.1.1), encoded by WP_022949026.1.
- Glyceraldehyde 3-phosphate + Sedoheptulose 7-phosphate <=> D-Erythrose 4-phosphate + D-Fructose 6-phosphate in the cytosol. Transaldolase (EC 2.2.1.2), encoded by WP_022949905.1.
- Sedoheptulose 1,7-bisphosphate <=> Dihydroxyacetone phosphate + D-Erythrose 4-phosphate in the cytosol. Sedoheptulose 1,7-bisphosphate D-glyceraldehyde-3-phosphate-lyase (EC 4.1.2.13), no gene assigned.
- D-Erythrose 4-phosphate + D-Xylulose 5-phosphate <=> D-Fructose 6-phosphate + Glyceraldehyde 3-phosphate in the cytosol. Transketolase (EC 2.2.1.1), encoded by WP_022949026.1.
- ATP + Sedoheptulose 7-phosphate => ADP + H+ + Sedoheptulose 1,7-bisphosphate in the cytosol. Phosphofructokinase (s7p) (EC 2.7.1.11), encoded by WP_022948636.1.